One subsystem of 52773.3 (emmamglass/PATHGENN), a genome-scale metabolic model of Schaalia meyeri: 5 reactions and 11 genes.
The model file names no subsystems; reactions are grouped by the subsystem or pathway that their identifiers have in BiGG, VMH, KEGG or MetaCyc, so a group may be only a fragment of its pathway.
Identifiers like mmar:MODMU_4032 are KEGG genes, often of other species, which seem to stand in for this genome's matching genes.

1. Hydrogen selenide:NADP+ oxidoreductase, EC 1.8.1.-, 1.8.1.9
   Selenite + 3 NADPH + 4 H+ <-> 3 H2O + 3 NADP + Selenide  (cytosol)
   Genes: mmar:MODMU_4032 or amy:ADJ76_07640 or rop:ROP_71870

2. methaneselenol:NADP+ oxidoreductase, EC 1.8.1.9
   Methylselenic acid + 2 NADPH + 3 H+ <-> Methaneselenol + 2 H2O + 2 NADP  (cytosol)
   Genes: mmar:MODMU_4032 or amy:ADJ76_07640 or rop:ROP_71870

3. Selenocystathionine L-homocysteine-lyase (deaminating), EC 4.4.1.8
   Selenocystathionine + H2O <-> Selenohomocysteine + NH3 + Pyruvate  (cytosol)
   Genes: amy:ADJ76_04580 or amy:ADJ76_07930

4. 5-methyltetrahydropteroyltri-L-glutamate:L-selenohomocysteine Se-methyltransferase, EC 2.1.1.13, 2.1.1.14
   5-Methyltetrahydropteroyltri-L-glutamate + Selenohomocysteine <-> Tetrahydropteroyltri-L-glutamate + Selenomethionine  (cytosol)
   Genes: gry:D7I44_01340

5. ATP:selenate adenylyltransferase, EC 2.7.7.4
   Selenate + ATP <-> PPi + Adenylylselenate  (cytosol)
   Genes: nde:NIDE0411 or rey:O5Y_00635 or brc:BCCGELA001_32535 or azz:DEW08_13305 or pmob:HG718_01310

Genes: mmar:MODMU_4032, amy:ADJ76_07640, rop:ROP_71870, amy:ADJ76_04580, amy:ADJ76_07930, nde:NIDE0411, rey:O5Y_00635, brc:BCCGELA001_32535, azz:DEW08_13305, pmob:HG718_01310, gry:D7I44_01340

Subsystem: Selenocompound metabolism